Organism: Rattus norvegicus (translated from human by orthology)

Regulation collected from pathway and interaction resources:
A0A0G2JSI8 regulates transcription of [this gene product] [HTRIdb; PMID 20610535]

Target: Dclk2
Identifier: Q5MPA9
Protein name: Serine/threonine-protein kinase DCLK2